CTP biosynthesis via de novo pathway in Flavobacterium restrictum

Class: Pyrimidine metabolism. Proteins placed by automatic annotation (unreviewed entries).

Sub-pathway: UDP from UMP (UMPK route)
Step 1 of 1: UMP kinase (EC 2.7.4.22). Genes: pyrH (FNW21_11650, A0A553DYH4)
  UMP + ATP = UDP + ADP [RHEA:24400]

Sub-pathway: CTP from UDP
Step 2 of 2: CTP synthase (glutamine hydrolyzing) (EC 6.3.4.2). Genes: pyrG (FNW21_08665, A0A553E414)
  UTP + L-glutamine + ATP + H2O = CTP + L-glutamate + ADP + phosphate + 2 H(+) [RHEA:26426]
  L-glutamine + H2O = L-glutamate + NH4(+) [RHEA:15889]
  UTP + NH4(+) + ATP = CTP + ADP + phosphate + 2 H(+) [RHEA:16597]
